Pathway: Sphingolipid metabolism - Nostocales cyanobacterium HT-58-2
KEGG pathway ncn00600
Organism: Nostocales cyanobacterium HT-58-2 (Prokaryotes > Bacteria > Cyanobacteriota > unclassified Nostocales)
The steps and any description are KEGG's general ones. This genome's genes are matched to them by orthology.
Class: Metabolism > Lipid metabolism

[Reactions]
* Glucosylceramide => N-Acylsphingosine. Glucosylceramide + H2O <=> D-Glucose + N-Acylsphingosine (R01498, EC 3.2.1.45). Catalysed by non-lysosomal glucosylceramidase: BZZ01_24880.
* D-Glucosylsphingosine => Sphingosine. D-Glucosylsphingosine + H2O <=> D-Glucose + Sphingosine (R13178, EC 3.2.1.45). Catalysed by non-lysosomal glucosylceramidase: BZZ01_24880.
